Nutrient uptake > metal homeostasis > iron > iron storage > iron transporter (VIT)
Dioscorea dumetorum, MapMan bin assignment (PLAZA 5.0)

Identifier: 25.4.2.4.3
Parent bin: Nutrient uptake > metal homeostasis > iron > iron storage

Genes assigned to this bin (2):
- DDU440G0126
- DDU782G0011
